Pathway: Glycerolipid metabolism - Calycomorphotria hydatis
KEGG pathway chya00561
Organism: Calycomorphotria hydatis (Prokaryotes > Bacteria > Planctomycetota > Calycomorphotria)
Genes are placed on KEGG's reference pathway by orthology. The organism may not use every step.
Class: Metabolism > Lipid metabolism

## Reactions
* 1-Acyl-sn-glycerol 3-phosphate => Phosphatidate. Phosphatidate + CoA <=> 1-Acyl-sn-glycerol 3-phosphate + Acyl-CoA (R02241, EC 2.3.1.51). Catalysed by 1-acyl-sn-glycerol-3-phosphate acyltransferase: plsC (V22_01580).
* Acyl phosphate + sn-Glycerol 3-phosphate => 1-Acyl-sn-glycerol 3-phosphate. Acyl phosphate + sn-Glycerol 3-phosphate <=> 1-Acyl-sn-glycerol 3-phosphate + Orthophosphate (R12241, EC 2.3.1.275). Catalysed by acyl phosphate:glycerol-3-phosphate acyltransferase: plsY (V22_41020).
* 1,2-Diacyl-sn-glycerol => Phosphatidate. ATP + 1,2-Diacyl-sn-glycerol <=> ADP + Phosphatidate (R02240, EC 2.7.1.107). Catalysed by diacylglycerol kinase (ATP): dagK (V22_14360).
* D-Glyceraldehyde <=> D-Glycerate. D-Glyceraldehyde + NAD+ + H2O <=> D-Glycerate + NADH + H+ (R01752, EC 1.2.1.3). Catalysed by aldehyde dehydrogenase (NAD+): betB_1 (V22_04810), aldB (V22_24830).
* D-Glycerate => 2-Phospho-D-glycerate. D-Glycerate + ATP <=> 2-Phospho-D-glycerate + ADP (R08572, EC 2.7.1.165). Catalysed by glycerate 2-kinase: ttuD (V22_26000).
* Acyl-[acyl-carrier protein] => Acyl phosphate. Acyl-[acyl-carrier protein] + Orthophosphate <=> Acyl phosphate + Acyl-carrier protein (R12240, EC 2.3.1.274). Catalysed by phosphate acyltransferase: plsX (V22_34650).

## Compounds on the reference map, across all species
UDP-glucose; Acyl-CoA; sn-Glycerol 3-phosphate; D-Glucose 1-phosphate; Glycerone phosphate; Glycerol; Fatty acid; Acyl-[acyl-carrier protein]; Glycerone; 3-Phospho-D-glycerate; D-Glycerate; Phosphatidate; Triacylglycerol; D-Glyceraldehyde; 2-Phospho-D-glycerate; 1,2-Diacyl-sn-glycerol; 1-Acyl-sn-glycerol 3-phosphate; 3-Hydroxypropanal; 1-Acylglycerol; Acyl phosphate; Propane-1,3-diol; 1,2-Diacyl-3-beta-D-galactosyl-sn-glycerol; 3-D-Glucosyl-1,2-diacylglycerol; 2-Acyl-3-O-(beta-D-galactosyl)-sn-glycerol; 1,2-Diacyl-3-[3-(alpha-D-N-acetylneuraminyl)-beta-D-galactosyl]-sn-glycerol; 3-beta-D-Galactosyl-sn-glycerol; Digalactosyl-diacylglycerol; Acyl1-monogalactosyl-diacylglycerol; Diglucosyldiacylglycerol; Glycerophosphoglycoglycerolipid; Lipoteichoic acid; 1,2-Diacyl-3-alpha-D-glucosyl-sn-glycerol; alpha-Kojibiosyldiacylglycerol; UDP-6-sulfoquinovose; Sulfoquinovosyldiacylglycerol; Glycerophosphoglycoglycerolipid; Lipoteichoic acid; 1,2-Diacyl-3-O-[beta-D-galactosyl-(1->6)-beta-D-galactosyl]-sn-glycerol

## Related pathways
* Glycolysis / Gluconeogenesis; Fatty acid degradation; Glycerophospholipid metabolism
